Sulfur metabolism - Chlamydia caviae
KEGG pathway cca00920
Organism: Chlamydia caviae (Prokaryotes > Bacteria > Chlamydiota > Chlamydia)
Projected from a reference pathway through KEGG orthologs, so not all of it need apply to this organism.
Class: Metabolism > Energy metabolism

Reactions:
- Sulfite <=> Hydrogen sulfide. Hydrogen sulfide + 3 NADP+ + 3 H2O <=> Sulfite + 3 NADPH + 3 H+ (R00858, EC 1.8.1.2). Catalysed by sulfite reductase (NADPH) flavoprotein alpha-component: CCA_00194.
- 3'-Phosphoadenylyl sulfate => Adenylyl sulfate. 3'-Phosphoadenylyl sulfate + H2O <=> Adenylyl sulfate + Orthophosphate (R00508, EC 3.1.3.7). Catalysed by 3'(2'), 5'-bisphosphate nucleotidase: CCA_00849.
